Pathway: Oxidative phosphorylation - Malurus melanocephalus (red-backed fairy wren)
KEGG pathway mmea00190
Organism: Malurus melanocephalus (red-backed fairy wren) (Eukaryotes > Animals > Birds > Passeriformes)
Projected from a reference pathway through KEGG orthologs, so not all of it need apply to this organism.
Class: Metabolism > Energy metabolism

[Reactions]
  Succinate + Quinone => Fumarate + Hydroquinone. Quinone + Succinate <=> Hydroquinone + Fumarate (R02164, EC 1.3.5.1). Catalysed by succinate dehydrogenase (ubiquinone) flavoprotein subunit: SDHA (130582910); succinate dehydrogenase (ubiquinone) iron-sulfur subunit: SDHB (130587588); succinate dehydrogenase (ubiquinone) cytochrome b560 subunit: SDHC (130587725); succinate dehydrogenase (ubiquinone) membrane anchor subunit: SDHD (130585567).
  Ubiquinone + NADH + H+ => Ubiquinol + NAD+. Ubiquinone + NADH + H+ + 4 H+ <=> Ubiquinol + NAD+ + 4 H+ (R11945, EC 7.1.1.2). Catalysed by NADH-ubiquinone oxidoreductase chain 1: 130587653, ND1 (20357145); NADH-ubiquinone oxidoreductase chain 2: 130587654, ND2 (20357133); NADH-ubiquinone oxidoreductase chain 3: ND3 (20357139); NADH-ubiquinone oxidoreductase chain 4: ND4 (20357141); NADH-ubiquinone oxidoreductase chain 4L: ND4L (20357140); NADH-ubiquinone oxidoreductase chain 5: ND5 (20357142); NADH-ubiquinone oxidoreductase chain 6: ND6 (20357144); NADH dehydrogenase (ubiquinone) Fe-S protein 1: NDUFS1 (130577469); NADH dehydrogenase (ubiquinone) Fe-S protein 3: NDUFS3 (130572664); NADH dehydrogenase (ubiquinone) Fe-S protein 7: NDUFS7 (130580191); NADH dehydrogenase (ubiquinone) Fe-S protein 8: NDUFS8 (130583329); NADH dehydrogenase (ubiquinone) flavoprotein 1: NDUFV1 (130583344); NADH dehydrogenase (ubiquinone) flavoprotein 2: NDUFV2 (130575183).
  Ubiquinone + Succinate <=> Ubiquinol + Fumarate (R13223, EC 1.3.5.1). Catalysed by succinate dehydrogenase (ubiquinone) flavoprotein subunit: SDHA; succinate dehydrogenase (ubiquinone) iron-sulfur subunit: SDHB.

[Other genes on the map]
  NDUFS4 (130588776): NADH dehydrogenase [ubiquinone] iron-sulfur protein 4, mitochondrial [K03937]
  NDUFS5 (130584850): NADH dehydrogenase [ubiquinone] iron-sulfur protein 5 [K03938]
  NDUFS6 (130580731): NADH dehydrogenase [ubiquinone] iron-sulfur protein 6, mitochondrial [K03939]
  NDUFV3 (130583387): NADH dehydrogenase [ubiquinone] flavoprotein 3, mitochondrial [K03944]
  NDUFA1 (130573296): NADH dehydrogenase [ubiquinone] 1 alpha subcomplex subunit 1 [K03945]
  COXFA4 (130577039): cytochrome c oxidase subunit NDUFA4 [K03948]
  NDUFA5 (130580829): NADH dehydrogenase [ubiquinone] 1 alpha subcomplex subunit 5 [K03949]
  NDUFA6 (130588376): NADH dehydrogenase [ubiquinone] 1 alpha subcomplex subunit 6 [K03950]
  NDUFA7 (130579808): NADH dehydrogenase [ubiquinone] 1 alpha subcomplex subunit 7 [K03951]
  NDUFA8 (130577519): NADH dehydrogenase [ubiquinone] 1 alpha subcomplex subunit 8 [K03952]
  NDUFA9 (130585165): NADH dehydrogenase [ubiquinone] 1 alpha subcomplex subunit 9, mitochondrial [K03953]
  NDUFA10 (130580891): NADH dehydrogenase [ubiquinone] 1 alpha subcomplex subunit 10, mitochondrial [K03954]
  NDUFAB1 (130576484): acyl carrier protein, mitochondrial [K03955]
  NDUFA11 (130579822): NADH dehydrogenase [ubiquinone] 1 alpha subcomplex subunit 11 [K03956]
  NDUFA12 (130586183): NADH dehydrogenase [ubiquinone] 1 alpha subcomplex subunit 12 [K11352]
  NDUFB1 (130576175): NADH dehydrogenase [ubiquinone] 1 beta subcomplex subunit 1 [K03957]
  NDUFB2 (130588708): NADH dehydrogenase [ubiquinone] 1 beta subcomplex subunit 2, mitochondrial [K03958]
  NDUFB3 (130579164): NADH dehydrogenase [ubiquinone] 1 beta subcomplex subunit 3 [K03959]
  NDUFB4 (130579452): NADH dehydrogenase [ubiquinone] 1 beta subcomplex subunit 4 [K03960]
  NDUFB5 (130581541): NADH dehydrogenase [ubiquinone] 1 beta subcomplex subunit 5, mitochondrial [K03961]
  NDUFB6 (130582117): NADH dehydrogenase [ubiquinone] 1 beta subcomplex subunit 6 [K03962]
  NDUFB8 (130578804): NADH dehydrogenase [ubiquinone] 1 beta subcomplex subunit 8, mitochondrial [K03964]
  NDUFB9 (130574883): NADH dehydrogenase [ubiquinone] 1 beta subcomplex subunit 9 [K03965]
  NDUFB10 (130576518): NADH dehydrogenase [ubiquinone] 1 beta subcomplex subunit 10 [K03966]
  NDUFB11 (130587675): NADH dehydrogenase [ubiquinone] 1 beta subcomplex subunit 11, mitochondrial [K11351]
  NDUFC1 (130582145): NADH dehydrogenase [ubiquinone] 1 subunit C1, mitochondrial isoform X1 [K03967]
  NDUFC2 (130572370): NADH dehydrogenase [ubiquinone] 1 subunit C2 [K03968]
  130577662: cytochrome b-c1 complex subunit Rieske, mitochondrial [K00411; EC 7.1.1.8]
  CYTB (20357143): cytochrome b [K00412]
  130589082: cytochrome b-c1 complex subunit 1, mitochondrial [K00414]
  130582217: cytochrome b-c1 complex subunit 2, mitochondrial [K00415]
  130589273: cytochrome b-c1 complex subunit 6, mitochondrial [K00416]
  130573665: cytochrome b-c1 complex subunit 7 [K00417]
  130583412: cytochrome b-c1 complex subunit 8 [K00418]
  130585738: cytochrome b-c1 complex subunit 9 [K00419]
  130586294: cytochrome b-c1 complex subunit 10 [K00420]
  130581014: LOW QUALITY PROTEIN: protoheme IX farnesyltransferase, mitochondrial [K02257; EC 2.5.1.141]
  COX3 (20357138): cytochrome c oxidase subunit III [K02262]
  COX1 (20357134): cytochrome c oxidase subunit I [K02256; EC 7.1.1.9]
  COX2 (20357135): cytochrome c oxidase subunit II [K02261]
  130582612: cytochrome c oxidase subunit 4 isoform 1, mitochondrial [K02263]
  130575075: LOW QUALITY PROTEIN: cytochrome c oxidase subunit 5A, mitochondrial [K02264]
  130586979: cytochrome c oxidase subunit 5B, mitochondrial [K02265]
  130578256: cytochrome c oxidase subunit 6A1, mitochondrial [K02266]
  130587280: cytochrome c oxidase subunit 6B1 [K02267]
  130573679: cytochrome c oxidase subunit 6C [K02268]
  130575351: cytochrome c oxidase subunit 7A2, mitochondrial [K02270]
  COX7A2L (130574443): cytochrome c oxidase subunit 7A-related protein, mitochondrial isoform X1 [K02270]
  130575927: cytochrome c oxidase subunit 7B, mitochondrial [K02271]
  130585178: cytochrome c oxidase subunit 7C, mitochondrial [K02272]
  130575172: cytochrome c oxidase assembly protein COX11, mitochondrial [K02258]
  COX15 (130582208): cytochrome c oxidase assembly protein COX15 homolog [K02259; EC 1.17.99.9]
  130579451: cytochrome c oxidase copper chaperone [K02260]
  130573198: cytochrome c [K08738]
  ATP5F1A (130574524): ATP synthase subunit alpha, mitochondrial [K02132]
  ATP5F1B (130587060): ATP synthase subunit beta, mitochondrial [K02133; EC 7.1.2.2]
  ATP5F1C (130579676): ATP synthase subunit gamma, mitochondrial isoform X1 [K02136]
  ATP5F1D (130580193): ATP synthase subunit delta, mitochondrial [K02134]
  ATP5F1E (130580546): ATP synthase subunit epsilon, mitochondrial [K02135]
  ATP5PO (130585257): ATP synthase subunit O, mitochondrial [K02137]
  ATP6 (20357137): ATP synthase F0 subunit 6 [K02126]
  ATP5PB (130586106): ATP synthase F(0) complex subunit B1, mitochondrial [K02127]
  ATP5MC3 (130572186): ATP synthase F(0) complex subunit C3, mitochondrial [K02128]
  ATP5PD (130584394): ATP synthase subunit d, mitochondrial [K02138]
  ATP5ME (130577727): ATP synthase subunit e, mitochondrial [K02129]
  ATP5MF (130575703): ATP synthase subunit f, mitochondrial [K02130]
  ATP5MG (130581103): ATP synthase subunit g, mitochondrial [K02140]
  ATP5PF (130576882): ATP synthase-coupling factor 6, mitochondrial [K02131]
  ATP8 (20357136): ATP synthase F0 subunit 8 [K02125]
  ATP6V1A (130584425): V-type proton ATPase catalytic subunit A [K02145; EC 7.1.2.2]
  ATP6V1B2 (130586443): LOW QUALITY PROTEIN: V-type proton ATPase subunit B, brain isoform [K02147]
  ATP6V1C2 (130576100): V-type proton ATPase subunit C 2 [K02148]
  ATP6V1C1 (130577248): V-type proton ATPase subunit C 1 isoform X1 [K02148]
  ATP6V1D (130574328): V-type proton ATPase subunit D [K02149]
  ATP6V1E1 (130588979): V-type proton ATPase subunit E 1 [K02150]
  ATP6V1F (130585776): V-type proton ATPase subunit F [K02151]
  ATP6V1G3 (130572523): V-type proton ATPase subunit G 3 [K02152]
  ATP6V1G1 (130582931): V-type proton ATPase subunit G 1 [K02152]
  ATP6V1H (130574850): V-type proton ATPase subunit H isoform X1 [K02144]
  ATP6V0A4 (130585542): V-type proton ATPase 116 kDa subunit a 4 [K02154]
  ATP6V0A2 (130580993): V-type proton ATPase 116 kDa subunit a 2 [K02154]
  ATP6V0A1 (130581441): V-type proton ATPase 116 kDa subunit a 1 [K02154]
  TCIRG1 (130583338): V-type proton ATPase 116 kDa subunit a 3 [K02154]
  ATP6V0C (130583986): V-type proton ATPase 16 kDa proteolipid subunit c [K02155]
  ATP6V0B (130589321): V-type proton ATPase 21 kDa proteolipid subunit c'' [K03661]
  ATP6V0D2 (130576441): V-type proton ATPase subunit d 2 [K02146]
  ATP6V0D1 (130579541): V-type proton ATPase subunit d 1 [K02146]
  ATP6V0E1 (130585885): V-type proton ATPase subunit e 1 [K02153]
  130582240: V-type proton ATPase subunit e 2 [K02153]
  ATP6AP1 (130580812): V-type proton ATPase subunit S1 [K03662]
  ATP4B (130586198): potassium-transporting ATPase subunit beta isoform X1 [K01543; EC 7.2.2.19]
  ATP12A (130585432): potassium-transporting ATPase alpha chain 2 [K01544; EC 7.2.2.19]
  PPA2 (130581238): inorganic pyrophosphatase 2, mitochondrial [K01507; EC 3.6.1.1]
  PPA1 (130582422): inorganic pyrophosphatase [K01507; EC 3.6.1.1]
  LHPP (130582478): phospholysine phosphohistidine inorganic pyrophosphate phosphatase isoform X1 [K11725; EC 3.6.1.1, 3.1.3.-]

[Modules complete in this genome]
  NADH:ubiquinone oxidoreductase, mitochondria (M00142)
  Succinate dehydrogenase (ubiquinone) (M00148)
  Cytochrome c oxidase (M00154)
  F-type ATPase, eukaryotes (M00158)
  V-type ATPase, eukaryotes (M00160)
